Tp1g34100 targets
Thellungiella parvula, PlantRegMap

Method: promoter motif matches that lie in conserved elements or pass the FunTFBS conservation filter

Targets with a functional binding site (FunTFBS) (308):
Tp1g00590, Tp1g00640, Tp1g00790, Tp1g01880, Tp1g02090, Tp1g02540, Tp1g03230, Tp1g03240, Tp1g03330, Tp1g03400, Tp1g05010, Tp1g05020, Tp1g05410, Tp1g06550, Tp1g07030, Tp1g07040, Tp1g07370, Tp1g09280, Tp1g10100, Tp1g11380, Tp1g11550, Tp1g12120, Tp1g12640, Tp1g12700, Tp1g13440,
Tp1g13660, Tp1g14490, Tp1g15350, Tp1g15360, Tp1g16220, Tp1g16900, Tp1g16960, Tp1g17050, Tp1g17500, Tp1g17760, Tp1g17770, Tp1g19440, Tp1g20330, Tp1g20390, Tp1g20650, Tp1g21140, Tp1g23120, Tp1g25280, Tp1g26160, Tp1g26180, Tp1g26220, Tp1g26590, Tp1g28570, Tp1g28770, Tp1g30430,
Tp1g32670, Tp1g33390, Tp1g33540, Tp1g33560, Tp1g33600, Tp1g35100, Tp1g37280, Tp1g37580, Tp1g38050, Tp1g38760, Tp1g38770, Tp1g40640, Tp1g40800, Tp1g40810, Tp1g41090, Tp1g41120, Tp2g00790, Tp2g03060, Tp2g03940, Tp2g06100, Tp2g07360, Tp2g08140, Tp2g09140, Tp2g10180, Tp2g10580,
Tp2g12120, Tp2g12860, Tp2g15220, Tp2g17920, Tp2g21170, Tp2g22600, Tp2g23050, Tp2g24590, Tp2g24610, Tp2g25670, Tp2g26860, Tp2g27120, Tp2g27850, Tp2g28020, Tp2g28220, Tp2g29870, Tp2g29900, Tp2g30140, Tp3g00560, Tp3g01380, Tp3g02340, Tp3g02350, Tp3g03150, Tp3g06300, Tp3g07380,
Tp3g08490, Tp3g08500, Tp3g08990, Tp3g09590, Tp3g09800, Tp3g11760, Tp3g13290, Tp3g13750, Tp3g14500, Tp3g15150, Tp3g16420, Tp3g20150, Tp3g22750, Tp3g22940, Tp3g24060, Tp3g28970, Tp3g29400, Tp3g29570, Tp3g31090, Tp3g31290, Tp3g32340, Tp3g33480, Tp3g33490, Tp4g00550, Tp4g00870,
Tp4g00880, Tp4g01040, Tp4g03460, Tp4g04810, Tp4g11320, Tp4g11640, Tp4g14790, Tp4g15690, Tp4g16720, Tp4g16730, Tp4g17940, Tp4g18880, Tp4g22000, Tp4g22080, Tp4g22260, Tp4g22520, Tp4g23490, Tp4g24400, Tp4g24910, Tp4g26820, Tp4g27220, Tp4g27470, Tp4g27790, Tp4g27890, Tp4g28320,
Tp4g28820, Tp4g28850, Tp4g29690, Tp4g29710, Tp5g00090, Tp5g00350, Tp5g00540, Tp5g01120, Tp5g01190, Tp5g01850, Tp5g01930, Tp5g02340, Tp5g02370, Tp5g03430, Tp5g06330, Tp5g06450, Tp5g06810, Tp5g07740, Tp5g08220, Tp5g08870, Tp5g09280, Tp5g09320, Tp5g09460, Tp5g10770, Tp5g11400,
Tp5g13450, Tp5g13690, Tp5g14410, Tp5g15230, Tp5g22020, Tp5g22210, Tp5g23350, Tp5g23360, Tp5g23840, Tp5g24120, Tp5g24770, Tp5g24920, Tp5g25750, Tp5g27160, Tp5g28010, Tp5g28020, Tp5g28460, Tp5g28730, Tp5g29120, Tp5g29990, Tp5g30200, Tp5g30590, Tp5g32170, Tp5g32600, Tp5g33160,
Tp5g33410, Tp5g33910, Tp5g33920, Tp5g34090, Tp5g35360, Tp6g00610, Tp6g01160, Tp6g01650, Tp6g01680, Tp6g01720, Tp6g01730, Tp6g02980, Tp6g05550, Tp6g07410, Tp6g07700, Tp6g08460, Tp6g09920, Tp6g13170, Tp6g14550, Tp6g14560, Tp6g14650, Tp6g14830, Tp6g15210, Tp6g15630, Tp6g17010,
Tp6g17500, Tp6g17800, Tp6g18740, Tp6g19070, Tp6g20170, Tp6g20180, Tp6g20350, Tp6g20900, Tp6g21410, Tp6g21420, Tp6g22370, Tp6g22780, Tp6g23260, Tp6g23270, Tp6g23620, Tp6g23630, Tp6g24440, Tp6g24450, Tp6g25520, Tp6g26930, Tp6g27680, Tp6g27780, Tp6g28650, Tp6g29240, Tp6g29260,
Tp6g30390, Tp6g31910, Tp6g32080, Tp6g32620, Tp6g32710, Tp6g33210, Tp6g33480, Tp6g34220, Tp6g34270, Tp6g34280, Tp6g35550, Tp6g35620, Tp6g35700, Tp6g36090, Tp6g38000, Tp6g38330, Tp6g38480, Tp6g40180, Tp6g40800, Tp7g00080, Tp7g01190, Tp7g05190, Tp7g10090, Tp7g11240, Tp7g11740,
Tp7g12490, Tp7g12580, Tp7g12720, Tp7g12820, Tp7g13340, Tp7g14660, Tp7g14670, Tp7g16560, Tp7g16600, Tp7g16620, Tp7g16630, Tp7g16830, Tp7g17750, Tp7g18310, Tp7g19070, Tp7g19650, Tp7g20800, Tp7g23500, Tp7g24360, Tp7g26630, Tp7g26760, Tp7g27630, Tp7g27640, Tp7g28650, Tp7g29200,
Tp7g32280, Tp7g33020, Tp7g33520, Tp7g33550, Tp7g34560, Tp7g35880, Tp7g36670, Tp7g36870

Targets with a motif in a conserved element (303):
Tp1g00190, Tp1g00220, Tp1g02130, Tp1g02270, Tp1g02450, Tp1g02850, Tp1g02860, Tp1g03850, Tp1g04080, Tp1g04380, Tp1g04410, Tp1g04610, Tp1g10480, Tp1g10490, Tp1g10810, Tp1g10970, Tp1g14370, Tp1g15370, Tp1g15580, Tp1g16350, Tp1g16450, Tp1g17120, Tp1g17240, Tp1g17630, Tp1g19340,
Tp1g20220, Tp1g20280, Tp1g22580, Tp1g22640, Tp1g23060, Tp1g23830, Tp1g24180, Tp1g25330, Tp1g26370, Tp1g27450, Tp1g27460, Tp1g27720, Tp1g27750, Tp1g27800, Tp1g28190, Tp1g29750, Tp1g32600, Tp1g33520, Tp1g34920, Tp1g35830, Tp1g36450, Tp1g39950, Tp1g40550, Tp1g41150, Tp2g00010,
Tp2g00280, Tp2g00300, Tp2g03160, Tp2g06540, Tp2g08070, Tp2g08630, Tp2g10330, Tp2g11240, Tp2g11980, Tp2g12000, Tp2g13590, Tp2g16030, Tp2g16080, Tp2g16670, Tp2g17560, Tp2g18250, Tp2g20710, Tp2g21690, Tp2g21700, Tp2g22000, Tp2g22020, Tp2g22430, Tp2g22860, Tp2g24060, Tp2g24070,
Tp2g25030, Tp2g26780, Tp2g27230, Tp2g27240, Tp2g28360, Tp2g28370, Tp2g29290, Tp2g29550, Tp2g30260, Tp2g30760, Tp3g00090, Tp3g00480, Tp3g00580, Tp3g01070, Tp3g01300, Tp3g01830, Tp3g02000, Tp3g02040, Tp3g04770, Tp3g05810, Tp3g06320, Tp3g06850, Tp3g07900, Tp3g08000, Tp3g08030,
Tp3g08190, Tp3g08200, Tp3g08260, Tp3g08610, Tp3g08700, Tp3g09380, Tp3g09900, Tp3g11360, Tp3g11680, Tp3g11800, Tp3g11870, Tp3g12400, Tp3g12870, Tp3g13840, Tp3g13970, Tp3g15210, Tp3g15220, Tp3g15260, Tp3g15540, Tp3g16150, Tp3g17180, Tp3g17450, Tp3g17550, Tp3g18940, Tp3g20440,
Tp3g20660, Tp3g21410, Tp3g21420, Tp3g21760, Tp3g23190, Tp3g23600, Tp3g24610, Tp3g29270, Tp3g30920, Tp3g31650, Tp3g31990, Tp4g00650, Tp4g02220, Tp4g02380, Tp4g02390, Tp4g02610, Tp4g03440, Tp4g03610, Tp4g08120, Tp4g10110, Tp4g12750, Tp4g15480, Tp4g18910, Tp4g19190, Tp4g19560,
Tp4g19960, Tp4g20020, Tp4g20380, Tp4g20940, Tp4g21100, Tp4g22470, Tp4g22880, Tp4g24870, Tp4g27080, Tp4g28690, Tp4g29050, Tp4g29650, Tp5g00820, Tp5g02410, Tp5g02600, Tp5g04430, Tp5g04580, Tp5g04830, Tp5g04850, Tp5g06830, Tp5g07540, Tp5g08530, Tp5g08550, Tp5g08960, Tp5g10290,
Tp5g10440, Tp5g10450, Tp5g10980, Tp5g11590, Tp5g11790, Tp5g12700, Tp5g13060, Tp5g13620, Tp5g14280, Tp5g14500, Tp5g14540, Tp5g14720, Tp5g15650, Tp5g16340, Tp5g19570, Tp5g22330, Tp5g22690, Tp5g23030, Tp5g23200, Tp5g23750, Tp5g24940, Tp5g25000, Tp5g25340, Tp5g25890, Tp5g26520,
Tp5g26960, Tp5g27030, Tp5g27350, Tp5g27980, Tp5g27990, Tp5g28130, Tp5g29470, Tp5g29940, Tp5g30890, Tp5g32240, Tp5g32670, Tp5g32690, Tp5g33760, Tp5g34590, Tp5g35210, Tp5g36030, Tp6g00450, Tp6g01700, Tp6g02020, Tp6g02410, Tp6g02670, Tp6g03570, Tp6g03810, Tp6g03920, Tp6g03980,
Tp6g04110, Tp6g04320, Tp6g05370, Tp6g05390, Tp6g05580, Tp6g08550, Tp6g11960, Tp6g13300, Tp6g13310, Tp6g13810, Tp6g15710, Tp6g16280, Tp6g16710, Tp6g16970, Tp6g17070, Tp6g17080, Tp6g19840, Tp6g20460, Tp6g23480, Tp6g25990, Tp6g26490, Tp6g26550, Tp6g26560, Tp6g26690, Tp6g26700,
Tp6g27300, Tp6g27450, Tp6g28020, Tp6g29660, Tp6g30370, Tp6g30630, Tp6g30880, Tp6g32510, Tp6g33780, Tp6g35540, Tp6g36480, Tp6g38690, Tp6g39590, Tp6g39680, Tp6g40890, Tp7g00120, Tp7g00820, Tp7g00840, Tp7g01430, Tp7g05120, Tp7g05520, Tp7g05690, Tp7g13690, Tp7g13820, Tp7g14890,
Tp7g17830, Tp7g17840, Tp7g19360, Tp7g19390, Tp7g20350, Tp7g20380, Tp7g21930, Tp7g23140, Tp7g24420, Tp7g24470, Tp7g25390, Tp7g25470, Tp7g25770, Tp7g28220, Tp7g28960, Tp7g28990, Tp7g31350, Tp7g32250, Tp7g32510, Tp7g33730, Tp7g33740, Tp7g34800, Tp7g35050, Tp7g35700, Tp7g35860,
Tp7g36090, Tp7g36130, Tp7g36230
